A KEGG organism pathway
Organism: Ignisphaera aggregans (Prokaryotes > Archaea > Thermoproteota > Ignisphaera)
Projected from a reference pathway through KEGG orthologs, so not all of it need apply to this organism.

Genes:
  Igag_0171: SecY protein [K03076]
  Igag_1415: signal recognition particle-docking protein FtsY [K03110]
  Igag_1039: GTP-binding signal recognition particle SRP54 G-domain [K03106; EC 3.6.5.4]

Name of this pathway: Bacterial secretion system - Ignisphaera aggregans
KEGG pathway iag03070
Class: Environmental Information Processing > Membrane transport
